Glycine biosynthesis in Natranaerovirga hydrolytica

Class: Amino-acid biosynthesis. Proteins placed by automatic annotation (unreviewed entries).

Sub-pathway: glycine from L-serine
Step 1 of 1: glycine hydroxymethyltransferase (EC 2.1.2.1). Genes: glyA (EDC19_0214, A0A4R1MZ38)
  (6R)-5,10-methylene-5,6,7,8-tetrahydrofolate + glycine + H2O = (6S)-5,6,7,8-tetrahydrofolate + L-serine [RHEA:15481]
